Pyridoxine 5'-phosphate biosynthesis in Streptomyces lavendulae subsp. lavendulae

Class: Cofactor biosynthesis. Proteins placed by automatic annotation (unreviewed entries).

Sub-pathway: pyridoxine 5'-phosphate from D-erythrose 4-phosphate
Step 3 of 5: phosphoserine transaminase (EC 2.6.1.52). Genes: serC (SLAV_17225, A0A2K8PI33)
  4-(phosphooxy)-L-threonine + 2-oxoglutarate = (R)-3-hydroxy-2-oxo-4-phosphooxybutanoate + L-glutamate [RHEA:16573]
  O-phospho-L-serine + 2-oxoglutarate = 3-phosphooxypyruvate + L-glutamate [RHEA:14329]
